GMP biosynthesis in Methanoregula formicica SMSP

Class: Purine metabolism. Proteins placed by automatic annotation (unreviewed entries).

Sub-pathway: GMP from XMP (L-Gln route)
Step 1 of 1: GMP synthase (glutamine-hydrolyzing) (EC 6.3.5.2). Genes: Metfor_0702 (L0HAK5), guaAA (Metfor_2506, L0HHI5)
  XMP + L-glutamine + ATP + H2O = GMP + L-glutamate + AMP + diphosphate + 2 H(+) [RHEA:11680]
